Clusters of the STRING functional association network
Organism: Clostridium novyi NT

Mixed, incl. Cell killing, and Glycerophospholipid metabolism: psd, ABK60504.1, ABK60388.1, ABK61295.1, ABK62172.1, ABK60797.1, ABK60919.1, ABK61466.1, glpT, ABK60701.1, ABK61513.1, ABK61740.1, pssA, ABK61234.1, ABK61937.1, ABK61110.1, ABK60606.1, ABK61155.1, ABK61039.1, ABK61878.1, ABK61301.1, ABK61858.1, ABK60709.1, ABK61284.1
Mixed, incl. Cell killing, and Glycerophospholipid metabolism: psd, ABK60504.1, ABK60388.1, ABK61295.1, ABK62172.1, ABK60797.1, ABK60701.1, pssA, ABK61234.1, ABK61937.1, ABK60606.1, ABK61155.1, ABK61039.1, ABK61878.1, ABK61301.1, ABK61858.1, ABK60709.1, ABK61284.1
Mixed, incl. Cell killing, and Glycerolipid metabolic process: psd, ABK60504.1, ABK60388.1, ABK61295.1, ABK60701.1, pssA, ABK61234.1, ABK61937.1, ABK60606.1, ABK61155.1, ABK61039.1
Mixed, incl. Toxin, and CGCAxxGCC motif: ABK60504.1, ABK60701.1, ABK61234.1, ABK60606.1, ABK61155.1, ABK61039.1
Phospholipase C/D, and Glycerolipid metabolic process: psd, ABK60388.1, ABK61295.1, pssA, ABK61937.1
Mixed, incl. PBP superfamily domain, and Alpha/Beta hydrolase fold: ABK61878.1, ABK61301.1, ABK61858.1, ABK60709.1, ABK61284.1
Sugar phosphate transporter, and Protein of unknown function DUF3919: ABK60919.1, ABK61466.1, glpT, ABK61513.1, ABK61740.1
Mixed, incl. Detection of stimulus, and LytTR DNA-binding domain: ABK61931.1, ABK61719.1, ABK61282.1, ABK60729.1, ABK61850.1, ABK61505.1, ABK61120.1
Mixed, incl. Xenobiotic transport, and Peptidyl-serine acetylation: ABK62228.1, ABK61098.1, ABK62229.1, ABK62027.1, ABK62230.1, ABK60491.1, ABK61085.1, ABK62376.1, ABK60965.1, ABK62459.1, ABK62119.1, ABK60688.1, ABK60963.1, ABK61791.1, ABK61787.1, ABK62204.1, mprF, ABK61188.1, ABK62041.1, ABK61283.1, ABK62087.1, ABK61625.1, ABK61554.1
Mixed, incl. Xenobiotic transport, and CBS domain: ABK60491.1, ABK61085.1, ABK62376.1, ABK60965.1, ABK62459.1, ABK62119.1, ABK60688.1, ABK60963.1, ABK61791.1, ABK61787.1, ABK62204.1, mprF, ABK61188.1, ABK62041.1, ABK61625.1, ABK61554.1
Xenobiotic transport, and ABC-2 family transporter protein: ABK60491.1, ABK61085.1, ABK62376.1, ABK60965.1, ABK62459.1, ABK62119.1, ABK60688.1, ABK60963.1, ABK62204.1, ABK61625.1, ABK61554.1
MatE: ABK60491.1, ABK61085.1, ABK62204.1, ABK61625.1, ABK61554.1
Mixed, incl. CBS domain, and Putative amidase domain: ABK61791.1, ABK61787.1, mprF, ABK61188.1, ABK62041.1
Aminoacyl-tRNA biosynthesis: glnS, proS, gatB, gatA, gatC, ileS, metG, serS, lysS, glyS, asnS, trpS, tyrS, leuS, argS, gltX, valS, thrS, pheS, pheT
Peptidyl-serine acetylation, and Murein tetrapeptide carboxypeptidase, N-terminal: ABK62228.1, ABK61098.1, ABK62229.1, ABK62027.1, ABK62230.1
tRNA aminoacylation: proS, ileS, metG, serS, lysS, glyS, trpS, tyrS, leuS, argS, gltX, valS, thrS, pheS, pheT
Mixed, incl. beta-Lactam resistance, and Gated channel activity: ABK62226.1, crcB, ABK62227.1, ABK61502.1, ABK62233.1, ABK62331.1, ABK62351.1, ABK61285.1, ABK62385.1, ABK62386.1, ABK62446.1, ABK62447.1, ABK61214.1, ABK61223.1, ABK62562.1, ABK61172.1, ABK62157.1, potA, potB, potC, ABK61032.1, ABK61678.1, ABK60385.1, ABK62221.1, ABK61693.1, ABK61181.1, ABK60626.1, mscL
Mixed, incl. Gated channel activity, and Potassium ion transport: ABK62226.1, crcB, ABK62227.1, ABK61502.1, ABK62233.1, ABK62331.1, ABK62351.1, ABK61285.1, ABK62385.1, ABK62386.1, ABK61223.1, ABK62562.1, ABK61172.1, mscL
Gated channel activity, and Cation/H+ exchanger: ABK62233.1, ABK62331.1, ABK62351.1, ABK61285.1, ABK61172.1, mscL
tRNA aminoacylation: proS, ileS, metG, lysS, tyrS, leuS, argS, gltX, pheS, pheT
beta-Lactam resistance, and Polyamine transport: ABK62446.1, ABK62447.1, ABK61214.1, ABK62157.1, potA, potB, potC, ABK61032.1, ABK61678.1, ABK60385.1, ABK62221.1, ABK61693.1, ABK61181.1, ABK60626.1
beta-Lactam resistance: ABK61678.1, ABK60385.1, ABK62221.1, ABK61693.1, ABK61181.1
Aminoacyl-tRNA synthetase, class Ia, anticodon-binding: proS, ileS, metG, leuS, argS
Polyamine transport, and ABC-type polyamine transporter activity: ABK62157.1, potA, potB, potC, ABK61032.1
Mixed, incl. Porphyrin and chlorophyll metabolism, and Cobalt ion transport: ABK62232.1, ABK61731.1, ABK62361.1, ABK62362.1, ABK62363.1, hemL, hemB, ABK62365.1, hemC, ABK60735.1, hemA, ABK61010.1, cobO, ABK62491.1, ABK60581.1, cbiK, cobK, cobJ, cbiG, cobM, cobI, cbiT, cbiE, cbiD, cobH, cobB, ecfA1, ecfA2, cbiQ, cbiM, cbiN, cbiQ-2, ABK61447.1, ABK60503.1, ABK60499.1, ABK61470.1, ABK60752.1, ABK62111.1, cobT, ABK61275.1, cobS, ABK62018.1, cobQ, cobD, ABK61670.1, folT, ABK61918.1
Porphyrin and chlorophyll metabolism: ABK61731.1, ABK62361.1, ABK62362.1, ABK62363.1, hemL, hemB, ABK62365.1, hemC, ABK60735.1, hemA, ABK61010.1, cobO, cbiK, cobK, cobJ, cbiG, cobM, cobI, cbiT, cbiE, cbiD, cobH, cobB, cobT, ABK61275.1, cobS, ABK62018.1, cobQ, cobD, ABK61670.1
Cobalamin metabolic process: cobO, cbiK, cobK, cobJ, cbiG, cobM, cobI, cbiT, cbiE, cbiD, cobH, cobB, cobT, ABK61275.1, cobS, ABK62018.1, cobQ, cobD, ABK61670.1
Cobalamin metabolic process: cbiK, cobK, cobJ, cbiG, cobM, cobI, cbiT, cbiE, cbiD, cobH, cobB
Cobalamin metabolic process: cobK, cbiT, cbiE, cbiD, cobH, cobB
Tetrapyrrole methylase, subdomain 2, and Cobalt: cbiK, cobJ, cbiG, cobM, cobI
Cobalamin biosynthesis, and Phosphoglycerate mutase family: cobO, cobT, ABK61275.1, cobS, ABK62018.1, cobQ, cobD, ABK61670.1
Porphyrin biosynthesis, and Sulfur metabolism: ABK61731.1, ABK62361.1, ABK62362.1, ABK62363.1, hemL, hemB, ABK62365.1, hemC, ABK60735.1, hemA, ABK61010.1
Porphyrin biosynthesis: hemL, hemB, ABK62365.1, hemC, ABK60735.1, hemA
Mixed, incl. Cobalt ion transport, and ECF transporter, substrate-specific component: ABK62232.1, ABK62491.1, ABK60581.1, ecfA1, ecfA2, cbiQ, cbiM, cbiN, cbiQ-2, ABK61447.1, ABK60503.1, ABK60499.1, ABK61470.1, folT, ABK61918.1
Cobalt ion transport, and BioY family: ABK62232.1, ecfA1, ecfA2, cbiQ, cbiM, cbiN, cbiQ-2, ABK61447.1, ABK60503.1, ABK61470.1
BioY family, and ABC transporter, CbiO/EcfA subunit: ABK62232.1, ecfA1, ecfA2, cbiQ, ABK61470.1
Mixed, incl. Heme transport, and ABC transporter, permease protein, BtuC-like: ABK61993.1, ABK60523.1, ABK61153.1, ABK61442.1, ABK61963.1, ABK60468.1, cydD, ABK60942.1, asnC, ABK60642.1, ABK61289.1, ABK61706.1, ABK61438.1, ABK61817.1, ABK60798.1, ABK61002.1, ABK61079.1, ABK60426.1
Mixed, incl. Heme transport, and ABC transporter, permease protein, BtuC-like: ABK61993.1, ABK60523.1, ABK61153.1, ABK61442.1, ABK61963.1, ABK60468.1, cydD, ABK60942.1, ABK61289.1, ABK61706.1, ABK61817.1, ABK60798.1, ABK61002.1
Mixed, incl. ABC transporter transmembrane region, and Sortase domain: ABK61153.1, ABK61442.1, ABK61963.1, ABK60468.1, cydD, ABK60942.1
Heme transport, and ABC 3 transport family: ABK61289.1, ABK61706.1, ABK61817.1, ABK60798.1, ABK61002.1
